phaeogem Laminaria digitata MALE: mevalonate pathway I
Organism: Laminaria digitata
7 reactions and 82 genes.

1. (R)-Mevalonate:NADP+ oxidoreductase (CoA acylating)
   2 NADP+ + coenzyme A + (R)-mevalonate <-> 2 H+ + 2 NADPH + (S)-3-hydroxy-3-methylglutaryl-CoA  (cytosol)
   Genes: (L_digitata_M_contig20608_1_1) or (L_digitata_M_contig6739_1_1) or (L_digitata_M_contig77282_1_1) or (L_digitata_M_contig8462_2_1) or (L_digitata_M_contig8462_1_1) or (L_digitata_M_contig8462_1_1 and L_digitata_M_contig12920_3_1) or (L_digitata_M_contig51934_1_1) or (L_digitata_M_contig12920_3_1)

2. (S)-3-Hydroxy-3-methylglutaryl-CoA acetoacetyl-CoA-lyase
   acetoacetyl-CoA + H2O + acetyl-CoA <-> H+ + coenzyme A + (S)-3-hydroxy-3-methylglutaryl-CoA  (cytosol)
   Genes: (L_digitata_M_contig10636_1_1) or (L_digitata_M_contig18670_1_1) or (L_digitata_M_contig7606_1_1) or (L_digitata_M_contig40022_1_1) or (L_digitata_M_contig95458_1_1) or (L_digitata_M_contig21400_1_1) or (L_digitata_M_contig16174_3_1) or (L_digitata_M_contig18670_1_1 and L_digitata_M_contig40022_1_1) or (L_digitata_M_contig25747_1_1) or (L_digitata_M_contig21400_1_1 and L_digitata_M_contig46382_2_1) or (L_digitata_M_contig10636_1_1 and L_digitata_M_contig7606_1_1 and L_digitata_M_contig17854_1_1 and L_digitata_M_contig18670_1_1 and L_digitata_M_contig25747_1_1 and L_digitata_M_contig40022_1_1 and L_digitata_M_contig79638_1_1 and L_digitata_M_contig95458_1_1) or (L_digitata_M_contig51934_1_1) or (L_digitata_M_contig79638_1_1) or (L_digitata_M_contig112628_1_1)

3. acetyl-CoA C-acetyltransferase
   2 acetyl-CoA <-> acetoacetyl-CoA + coenzyme A  (cytosol)
   Genes: (L_digitata_M_contig122043_1_1 and L_digitata_M_contig3216_8_1 and L_digitata_M_contig114451_1_1 and L_digitata_M_contig105625_1_1 and L_digitata_M_contig7837_1_1) or (L_digitata_M_contig4002_4_1) or (L_digitata_M_contig42538_1_1 and L_digitata_M_contig68791_1_1 and L_digitata_M_contig76223_1_1 and L_digitata_M_contig68954_2_1) or (L_digitata_M_contig1017_1_1) or (L_digitata_M_contig68954_2_1) or (L_digitata_M_contig122043_1_1 and L_digitata_M_contig3216_8_1 and L_digitata_M_contig114451_1_1 and L_digitata_M_contig105625_1_1 and L_digitata_M_contig7837_1_1 and L_digitata_M_contig72011_1_1) or (L_digitata_M_contig70677_1_1 and L_digitata_M_contig52275_1_1 and L_digitata_M_contig4002_4_1) or (L_digitata_M_contig30249_1_1 and L_digitata_M_contig101100_1_1 and L_digitata_M_contig48603_1_1) or (L_digitata_M_contig144441_1_1 and L_digitata_M_contig144417_1_1 and L_digitata_M_contig48041_1_1) or (L_digitata_M_contig30249_1_1 and L_digitata_M_contig101100_1_1) or (L_digitata_M_contig3216_8_1) or (L_digitata_M_contig72011_1_1) or (L_digitata_M_contig20844_1_1) or (L_digitata_M_contig122854_1_1) or (L_digitata_M_contig126583_1_1 and L_digitata_M_contig103848_1_1 and L_digitata_M_contig136542_1_1 and L_digitata_M_contig126040_1_1 and L_digitata_M_contig88566_1_1 and L_digitata_M_contig142199_1_1) or (L_digitata_M_contig115545_1_1 and L_digitata_M_contig137353_1_1) or (L_digitata_M_contig30249_2_1 and L_digitata_M_contig22025_2_1 and L_digitata_M_contig122854_1_1) or (L_digitata_M_contig101100_1_1) or (L_digitata_M_contig22025_2_1 and L_digitata_M_contig123222_1_1 and L_digitata_M_contig122854_1_1 and L_digitata_M_contig30249_2_1 and L_digitata_M_contig115545_1_1 and L_digitata_M_contig137353_1_1 and L_digitata_M_contig96531_1_1) or (L_digitata_M_contig123222_1_1) or (L_digitata_M_contig119066_1_1) or (L_digitata_M_contig48603_1_1) or (L_digitata_M_contig96531_1_1) or (L_digitata_M_contig136550_1_1) or (L_digitata_M_contig51934_1_1) or (L_digitata_M_contig52651_1_1) or (L_digitata_M_contig80737_2_1) or (L_digitata_M_contig76290_2_1) or (L_digitata_M_contig30249_1_1) or (L_digitata_M_contig57459_2_1) or (L_digitata_M_contig105625_1_1 and L_digitata_M_contig122043_1_1 and L_digitata_M_contig114451_1_1) or (L_digitata_M_contig42538_1_1) or (L_digitata_M_contig139895_1_1) or (L_digitata_M_contig152143_1_1) or (L_digitata_M_contig152659_2_1) or (L_digitata_M_contig95571_1_1) or (L_digitata_M_contig117954_2_1) or (L_digitata_M_contig78691_1_1)

4. ATP:(R)-mevalonate 5-phosphotransferase
   (R)-mevalonate + ATP <-> H+ + (R)-5-phosphomevalonate + ADP  (cytosol)
   Genes: (L_digitata_M_contig55930_1_1 and L_digitata_M_contig29953_1_1) or (L_digitata_M_contig29953_1_1) or (L_digitata_M_contig55930_1_1)

5. ATP:(R)-5-phosphomevalonate phosphotransferase
   (R)-5-phosphomevalonate + ATP <-> (R)-mevalonate diphosphate + ADP  (cytosol)
   Genes: (L_digitata_M_contig89586_1_1 and L_digitata_M_contig22819_1_1) or (L_digitata_M_contig22819_1_1) or (L_digitata_M_contig89586_1_1)

6. ATP:(R)-5-diphosphomevalonate carboxy-lyase (dehydrating)
   (R)-mevalonate diphosphate + ATP -> 3-methylbut-3-en-1-yl diphosphate + CO2 + ADP + phosphate  (cytosol)
   Genes: (L_digitata_M_contig14897_3_1) or (L_digitata_M_contig1176_1_1) or (L_digitata_M_contig20269_1_2) or (L_digitata_M_contig14897_1_1 and L_digitata_M_contig14897_3_1 and L_digitata_M_contig20269_1_2) or (L_digitata_M_contig4502_3_1) or (L_digitata_M_contig143068_1_1) or (L_digitata_M_contig27875_1_1 and L_digitata_M_contig1176_1_1) or (L_digitata_M_contig14561_1_1)

7. Isopentenyl-diphosphate delta3-delta2-isomerase
   3-methylbut-3-en-1-yl diphosphate <-> prenyl diphosphate  (cytosol)
   Genes: (L_digitata_M_contig40809_1_1) or (L_digitata_M_contig5674_2_1) or (L_digitata_M_contig24487_3_2) or (L_digitata_M_contig442_1_1 and L_digitata_M_contig24487_3_2) or (L_digitata_M_contig54665_2_1)